Organism: Sphingobium psychrophilum. Proteins placed by automatic annotation (unreviewed entries).

Member: glycine hydroxymethyltransferase (EC 2.1.2.1); D-alanine 2-hydroxymethyltransferase (EC 2.1.2.7). Genes: glyA (HHL08_11490, A0A7X9WVR1)
  (6R)-5,10-methylene-5,6,7,8-tetrahydrofolate + glycine + H2O = (6S)-5,6,7,8-tetrahydrofolate + L-serine [RHEA:15481]
  (6R)-5,10-methylene-5,6,7,8-tetrahydrofolate + D-alanine + H2O = 2-methylserine + (6S)-5,6,7,8-tetrahydrofolate [RHEA:10064]
Member: methylenetetrahydrofolate reductase (NADH) (EC 1.5.1.54); methylenetetrahydrofolate reductase [NAD(P)H] (EC 1.5.1.20). Genes: HHL08_04475 (A0A7X9WTU0), metF (HHL08_05685, A0A7X9ZR54)
  (6S)-5-methyl-5,6,7,8-tetrahydrofolate + NAD(+) = (6R)-5,10-methylene-5,6,7,8-tetrahydrofolate + NADH + H(+) [RHEA:19821]
Member: methylenetetrahydrofolate dehydrogenase (NADP(+)) (EC 1.5.1.5); methenyltetrahydrofolate cyclohydrolase (EC 3.5.4.9). Genes: folD (HHL08_06135, A0A7X9ZR84)
  (6R)-5,10-methylene-5,6,7,8-tetrahydrofolate + NADP(+) = (6R)-5,10-methenyltetrahydrofolate + NADPH [RHEA:22812]
  (6R)-5,10-methenyltetrahydrofolate + H2O = (6R)-10-formyltetrahydrofolate + H(+) [RHEA:23700]
Member: methenyltetrahydrofolate cyclohydrolase (EC 3.5.4.9); methylenetetrahydrofolate dehydrogenase (NADP(+)) (EC 1.5.1.5). Genes: folD (HHL08_04465, A0A7X9ZSB7)
  (6R)-5,10-methenyltetrahydrofolate + H2O = (6R)-10-formyltetrahydrofolate + H(+) [RHEA:23700]
  (6R)-5,10-methylene-5,6,7,8-tetrahydrofolate + NADP(+) = (6R)-5,10-methenyltetrahydrofolate + NADPH [RHEA:22812]

Pathway: tetrahydrofolate interconversion (one-carbon metabolism) in Sphingobium psychrophilum.
